Organism: Floccifex porci. Proteins placed by automatic annotation (unreviewed entries).

Member. Genes: FYJ50_00905 (A0A7X2N1F6)
  butanoate + acetyl-CoA = butanoyl-CoA + acetate [RHEA:30071]

Pathway: butanoate metabolism (lipid metabolism) in Floccifex porci.
